A KEGG organism pathway
Organism: Akanthomyces muscarius (Eukaryotes > Fungi > Ascomycetes > Sordariomycetes)
Derived from the reference map by orthology, which does not show that the pathway is active here.

## Reaction sequence 1
1) Palmitoyl-CoA => 3-Dehydrosphinganine. Palmitoyl-CoA + L-Serine <=> 3-Dehydrosphinganine + CoA + CO2 (R01281, EC 2.3.1.50). Catalysed by serine palmitoyltransferase: LMH87_005762, LMH87_010769.
2) 3-Dehydrosphinganine => Sphinganine. Sphinganine + NADP+ <=> 3-Dehydrosphinganine + NADPH + H+ (R02978, EC 1.1.1.102). Catalysed by 3-dehydrosphinganine reductase: LMH87_003638.
3) Sphinganine => Dihydroceramide. Acyl-CoA + Sphinganine <=> CoA + Dihydroceramide (R06517, EC 2.3.1.297). Catalysed by very-long-chain ceramide synthase: LMH87_010887, LMH87_011235, LMH87_011691.
4) Dihydroceramide => N-Acylsphingosine. Dihydroceramide + 2 Ferrocytochrome b5 + Oxygen + 2 H+ <=> N-Acylsphingosine + 2 Ferricytochrome b5 + 2 H2O (R06519, EC 1.14.19.17). Catalysed by sphingolipid 4-desaturase/C4-monooxygenase: LMH87_000136.
5) N-Acylsphingosine => Sphingosine. N-Acylsphingosine + H2O <=> Fatty acid + Sphingosine (R01494, EC 3.5.1.23). Catalysed by neutral ceramidase: LMH87_004776, LMH87_008213, LMH87_009078.

## Reaction sequence 2
1) Sphingosine => Sphingosine 1-phosphate. Sphingosine + ATP <=> Sphingosine 1-phosphate + ADP (R01926, EC 2.7.1.91). Catalysed by sphingosine kinase: LMH87_001015.
2) Sphingosine 1-phosphate => Ethanolamine phosphate. Sphingosine 1-phosphate <=> Ethanolamine phosphate + Hexadecenal (R06516, EC 4.1.2.27). Catalysed by sphinganine-1-phosphate aldolase: LMH87_011746.

## Further reactions
* N-Acylsphingosine => Glucosylceramide. UDP-glucose + N-Acylsphingosine <=> UDP + Glucosylceramide (R01497, EC 2.4.1.80). Catalysed by ceramide glucosyltransferase: LMH87_002904.
* Dihydroceramide => Sphinganine. Dihydroceramide + H2O <=> Fatty acid + Sphinganine (R06518, EC 3.5.1.23). Catalysed by dihydroceramidase: LMH87_005887, LMH87_012019; neutral ceramidase: LMH87_004776, LMH87_008213, LMH87_009078.
* Sphinganine => Sphinganine 1-phosphate. ATP + Sphinganine <=> ADP + Sphinganine 1-phosphate (R02976, EC 2.7.1.91). Catalysed by sphingosine kinase: LMH87_001015.
* Sphinganine 1-phosphate => Ethanolamine phosphate. Sphinganine 1-phosphate <=> Ethanolamine phosphate + Hexadecanal (R02464, EC 4.1.2.27). Catalysed by sphinganine-1-phosphate aldolase: LMH87_011746.
* Sphinganine 1-phosphate => Sphinganine. Sphinganine 1-phosphate + H2O <=> Sphinganine + Orthophosphate (R06520, EC 3.1.3.4, 3.1.3.-). Catalysed by dihydrosphingosine 1-phosphate phosphatase: LMH87_000484.
* Sphinganine => Phytosphingosine. Sphinganine + 2 Ferrocytochrome b5 + Oxygen + 2 H+ <=> Phytosphingosine + 2 Ferricytochrome b5 + H2O (R06525, EC 1.14.18.5). Catalysed by sphinganine C4-monooxygenase: LMH87_003471.
* Phytosphingosine => Phytoceramide. C26-CoA + Phytosphingosine <=> CoA + Phytoceramide (R06527, EC 2.3.1.297). Catalysed by very-long-chain ceramide synthase: LMH87_010887, LMH87_011235, LMH87_011691.
* Phytoceramide => Phytosphingosine. Phytoceramide + H2O <=> Fatty acid + Phytosphingosine (R06528, EC 3.5.1.23). Catalysed by neutral ceramidase: LMH87_004776, LMH87_008213, LMH87_009078.
* Dihydroceramide => Phytoceramide. Dihydroceramide + 2 Ferrocytochrome b5 + Oxygen + 2 H+ <=> Phytoceramide + 2 Ferricytochrome b5 + H2O (R06526, EC 1.14.18.5). Catalysed by sphinganine C4-monooxygenase: LMH87_003471.
* Sphingomyelin => N-Acylsphingosine. Sphingomyelin + H2O <=> N-Acylsphingosine + Choline phosphate (R02541, EC 3.1.4.12). Catalysed by sphingomyelin phosphodiesterase: LMH87_001316, LMH87_002421, LMH87_003151.
* Digalactosylceramide => Galactosylceramide. Digalactosylceramide + H2O <=> Galactosylceramide + D-Galactose (R04019, EC 3.2.1.22). Catalysed by alpha-galactosidase: LMH87_001228, LMH87_002162, LMH87_005690, LMH87_009304, LMH87_010952, LMH87_011107.
* Lactosylceramide => Glucosylceramide. Lactosylceramide + H2O <=> Glucosylceramide + D-Galactose (R03355, EC 3.2.1.23). Catalysed by beta-galactosidase: LMH87_007076.
* Gangliotriaosylceramide-II3 sulfate => Lactosylceramide sulfate. Gangliotriaosylceramide-II3 sulfate + H2O <=> Lactosylceramide sulfate + N-Acetyl-D-galactosamine (R12963, EC 3.2.1.52). Catalysed by hexosaminidase: LMH87_001338, LMH87_007836, LMH87_007915, LMH87_007924, LMH87_009265, LMH87_010631, LMH87_011369.
* Globoside => alpha-D-Galactosyl-(1->4)-beta-D-galactosyl-(1->4)-beta-D-glucosyl-(1<->1)-ceramide. alpha-D-Galactosyl-(1->4)-beta-D-galactosyl-(1->4)-beta-D-glucosyl-(1<->1)-ceramide + N-Acetyl-D-galactosamine <=> Globoside + H2O (R04184, EC 3.2.1.52). Catalysed by hexosaminidase: LMH87_001338, LMH87_007836, LMH87_007915, LMH87_007924, LMH87_009265, LMH87_010631, LMH87_011369.
* alpha-D-Galactosyl-(1->4)-beta-D-galactosyl-(1->4)-beta-D-glucosyl-(1<->1)-ceramide => Lactosylceramide. alpha-D-Galactosyl-(1->4)-beta-D-galactosyl-(1->4)-beta-D-glucosyl-(1<->1)-ceramide + H2O <=> D-Galactose + Lactosylceramide (R03618, EC 3.2.1.22). Catalysed by alpha-galactosidase: LMH87_001228, LMH87_002162, LMH87_005690, LMH87_009304, LMH87_010952, LMH87_011107.
* N-Acetyl-D-galactosaminyl-(N-acetylneuraminyl)-D-galactosyl-D-glucosylceramide => GM3. N-Acetyl-D-galactosaminyl-(N-acetylneuraminyl)-D-galactosyl-D-glucosylceramide + H2O <=> GM3 + N-Acetyl-D-galactosamine (R04586, EC 3.2.1.52). Catalysed by hexosaminidase: LMH87_001338, LMH87_007836, LMH87_007915, LMH87_007924, LMH87_009265, LMH87_010631, LMH87_011369.
* GA2 => Lactosylceramide. GA2 + H2O <=> Lactosylceramide + N-Acetyl-D-galactosamine (R03492, EC 3.2.1.52). Catalysed by hexosaminidase: LMH87_001338, LMH87_007836, LMH87_007915, LMH87_007924, LMH87_009265, LMH87_010631, LMH87_011369.

Name of this pathway: Sphingolipid metabolism - Akanthomyces muscarius
KEGG pathway amus00600
Class: Metabolism > Lipid metabolism

## Modules complete in this genome
* Sphingosine biosynthesis (M00099)
* Sphingosine degradation (M00100)
* Ceramide biosynthesis (M00094)
